Pathway: Galactose metabolism - Pseudomonas marincola
KEGG pathway pmao00052
Organism: Pseudomonas marincola (Prokaryotes > Bacteria > other Gammaproteobacteria > Pseudomonas)
Derived from the reference map by orthology, which does not show that the pathway is active here.
Only part of this genome's gene assignments is listed here.
Class: Metabolism > Carbohydrate metabolism

Galactose degradation, Leloir pathway, galactose => alpha-D-glucose-1P (module M00632, partly present):
(1) D-Galactose <=> alpha-D-Galactose (R10619, EC 5.1.3.3). Catalysed by aldose 1-epimerase: PMYSY11_1243.
(2) alpha-D-Galactose => alpha-D-Galactose 1-phosphate. Reaction R01092.
(3) alpha-D-Galactose 1-phosphate + UDP-glucose <=> UDP-alpha-D-galactose + D-Glucose 1-phosphate. Reaction R00955.
(4) UDP-alpha-D-galactose <=> UDP-glucose. UDP-glucose <=> UDP-alpha-D-galactose (R00291, EC 5.1.3.2). Catalysed by UDP-glucose 4-epimerase: PMYSY11_0076, PMYSY11_0740.

Further reactions:
alpha-D-Glucose <=> alpha-D-Glucose 6-phosphate. ATP + alpha-D-Glucose <=> ADP + alpha-D-Glucose 6-phosphate (R01786, EC 2.7.1.2). Catalysed by glucokinase: glk (PMYSY11_1916).
D-Glucose 1-phosphate <=> UDP-glucose. UTP + D-Glucose 1-phosphate <=> Diphosphate + UDP-glucose (R00289, EC 2.7.7.9). Catalysed by UTP--glucose-1-phosphate uridylyltransferase: galU (PMYSY11_2230).
D-Glucose 1-phosphate <=> alpha-D-Glucose 6-phosphate (R00959, EC 5.4.2.2). Catalysed by phosphomannomutase / phosphoglucomutase: PMYSY11_4285.
